Glutamate metabolism in Actinobacillus suis ATCC 33415
Subsystem of EMBL GEMs Actinobacillus suis ATCC 33415, a genome-scale metabolic model of Actinobacillus suis ATCC 33415. It holds 5 reactions and 4 genes.
The model file names no subsystems; reactions are grouped by the subsystem or pathway that their identifiers have in BiGG, VMH, KEGG or MetaCyc, so a group may be only a fragment of its pathway.

- L-Glutamine + H2O => L-Glutamate + Ammonium in the periplasm. Glutaminase (EC 6.3.5.5), encoded by ansB.
- ATP + L-Glutamate + Ammonium => ADP + L-Glutamine + H+ + Phosphate in the cytosol. Glutamine synthetase (EC 6.3.1.2), encoded by glnA.
- L-Glutamine + H2O => L-Glutamate + Ammonium in the cytosol. Glutaminase (EC 6.3.5.5), encoded by ASU1_RS06345 or ansB.
- L-Glutamate + H2O + NAD+ => 2-Oxoglutarate + H+ + NADH + Ammonium in the cytosol. Glutamate dehydrogenase  NAD (EC 1.4.1.4), encoded by gdhA.
- L-Glutamate + H2O + NADP+ <=> 2-Oxoglutarate + H+ + NADPH + Ammonium in the cytosol. Glutamate dehydrogenase (NADP) (EC 1.4.1.4), encoded by gdhA.

Genes: glnA, gdhA, ASU1_RS06345, ansB